Serine biosynthesis in Aristophania vespae DM15PD

Genome GCF_022459015.1 (Alphaproteobacteria); 4 of 4 orthologous groups present.

- SerA, Phosphoglycerate dehydrogenase (COG0111; EC 1.1.1.95): DM15PD_RS08740 (WP_272915646.1, 425 aa)
  (2R)-3-phosphoglycerate + NAD(+) = 3-phosphooxypyruvate + NADH + H(+)
- SerC, Phosphoserine aminotransferase (COG1932; EC 2.6.1.52): DM15PD_RS05820 (WP_272915357.1, 387 aa)
  (1) O-phospho-L-serine + 2-oxoglutarate = 3-phosphooxypyruvate + L-glutamate. (2) 4-(phosphooxy)-L-threonine + 2-oxoglutarate = (R)-3-hydroxy-2-oxo-4-phosphooxybutanoate + L-glutamate
- SerB, Phosphoserine phosphatase (COG0560; EC 3.1.3.3): DM15PD_RS05295 (WP_272915309.1, 297 aa)
  (1) O-phospho-L-serine + H2O = L-serine + phosphate. (2) O-phospho-D-serine + H2O = D-serine + phosphate
- GlyA, Glycine/serine hydroxymethyltransferase (COG0112; EC 2.1.2.1): DM15PD_RS00115 (WP_272915680.1, 431 aa)
  (6R)-5,10-methylene-5,6,7,8-tetrahydrofolate + glycine + H2O = (6S)-5,6,7,8-tetrahydrofolate + L-serine
